ADP-L-glycero-beta-D-manno-heptose biosynthesis in Salinimonas sediminis

Class: Nucleotide-sugar biosynthesis. Proteins placed by automatic annotation (unreviewed entries).

Sub-pathway: ADP-L-glycero-beta-D-manno-heptose from D-glycero-beta-D-manno-heptose 7-phosphate
Step 3 of 4: D-glycero-beta-D-manno-heptose 1-phosphate adenylyltransferase (EC 2.7.7.70); D-glycero-beta-D-manno-heptose-7-phosphate kinase (EC 2.7.1.167). Genes: hldE (D0Y50_13995, A0A346NPA5)
  D-glycero-beta-D-manno-heptose 1-phosphate + ATP + H(+) = ADP-D-glycero-beta-D-manno-heptose + diphosphate [RHEA:27465]
  D-glycero-beta-D-manno-heptose 7-phosphate + ATP = D-glycero-beta-D-manno-heptose 1,7-bisphosphate + ADP + H(+) [RHEA:27473]
